Methylglyoxal degradation in Aliivibrio fischeri ES114

Class: Secondary metabolite metabolism. Proteins placed by automatic annotation (unreviewed entries).

Sub-pathway: (R)-lactate from methylglyoxal
Step 1 of 2: lactoylglutathione lyase (EC 4.4.1.5). Genes: VF_A0119 (Q5E1A7), gloA (VF_0928, Q5E6C3)
  (R)-S-lactoylglutathione = methylglyoxal + glutathione [RHEA:19069]
